Organism: Neisseria gonorrhoeae FA 1090, genome GCF_000006845.1 (Betaproteobacteria); 6 of 7 orthologous groups of one pathway present.

- PncA, Ureidoacrylate amidohydrolase (COG1335; EC 3.5.1.110): NGO_RS09720 (WP_003705173.1, 211 aa)
- RidA, Enamine deaminase RidA (COG0251; EC 3.5.99.10): NGO_RS01180 (WP_003687566.1, 129 aa), NGO_RS02785 (WP_010357712.1, 120 aa)
- NfnB, Malonic semialdehyde reductase (COG0778; EC 1.1.1.298): NGO_RS01995 (WP_003687816.1, 221 aa), NGO_RS06325 (WP_003691591.1, 185 aa)
- YdfG, 3-hydroxy acid dehydrogenase (COG4221; 1.1.1.298;EC 1.1.1.381): NGO_RS05280 (WP_003696927.1, 273 aa)
- RutF, NADH-flavin reductase (COG1853; EC 1.5.1.42): NGO_RS00285 (WP_003687298.1, 166 aa)
- UraA, Xanthine/uracil permease (COG2233): NGO_RS02975 (WP_003688961.1, 403 aa)
Not found in this genome: SsuD (COG2141)

Pathway or system: Pyrimidine degradation.
